# DNA replication - Francisella philomiragia GA01-2794
KEGG pathway fpz03030
Organism: Francisella philomiragia GA01-2794 (Prokaryotes > Bacteria > other Gammaproteobacteria > Francisella)
The steps and any description are KEGG's general ones. This genome's genes are matched to them by orthology.
Class: Genetic Information Processing > Replication and repair

A complex network of interacting proteins and enzymes is required for DNA replication. Generally, DNA replication follows a multistep enzymatic pathway. At the DNA replication fork, a DNA helicase (DnaB or MCM complex) precedes the DNA synthetic machinery and unwinds the duplex parental DNA in cooperation with the SSB or RPA. On the leading strand, replication occurs continuously in a 5 to 3 direction, whereas on the lagging strand, DNA replication occurs discontinuously by synthesis and joining of short Okazaki fragments. In prokaryotes, the leading strand replication apparatus consists of a DNA polymerase (pol III core), a sliding clamp (beta), and a clamp loader (gamma delta complex). The DNA primase (DnaG) is needed to form RNA primers. Normally, during replication of the lagging-strand DNA template, an RNA primer is removed either by an RNase H or by the 5 to 3 exonuclease activity of DNA pol I, and the DNA ligase joins the Okazaki fragments. In eukaryotes, three DNA polymerases (alpha, delta, and epsilon) have been identified. DNA primase forms a permanent complex with DNA polymerase alpha. PCNA and RFC function as a clamp and a clamp loader. FEN 1 and RNase H1 remove the RNA from the Okazaki fragments and DNA ligase I joins the DNA.

## Genes
  dnaQ (LA55_1154): DNA polymerase III, epsilon subunit [K02342; EC 2.7.7.7]
  dnaE (LA55_491): DNA polymerase III, alpha subunit [K02337; EC 2.7.7.7]
  dnaX (LA55_142): DNA polymerase III, subunit gamma and tau [K02343; EC 2.7.7.7]
  LA55_555: hypothetical protein [K02341; EC 2.7.7.7]
  holA (LA55_149): DNA polymerase III, delta subunit [K02340; EC 2.7.7.7]
  LA55_183: DNA polymerase III chi subunit, HolC family protein [K02339; EC 2.7.7.7]
  dnaN (LA55_2): DNA polymerase III, beta subunit [K02338; EC 2.7.7.7]
  dnaB (LA55_1103): replicative DNA helicase [K02314; EC 5.6.2.3]
  dnaG (LA55_1087): DNA primase [K02316; EC 2.7.7.101]
  LA55_1243: single-strand binding family protein [K03111]
  ssb (LA55_97): single-stranded DNA-binding family protein [K03111]
  LA55_751: RNase H family protein [K03469; EC 3.1.26.4]
  LA55_1457: ribonuclease HII family protein [K03470; EC 3.1.26.4]
  polA (LA55_1876): DNA polymerase I [K02335; EC 2.7.7.7]
  ligA (LA55_1520): DNA ligase, NAD-dependent [K01972; EC 6.5.1.2]
